Regulation of HMOX1 expression and activity

Organism: Canis familiaris
Source: Reactome R-CFA-9707587; GO: cellular response to oxidative stress (GO:0034599)

Inferred computationally, by protein orthology, from the curated human pathway; names of forms and residue numbers follow that pathway's proteins.

Part of: Cytoprotection by HMOX1

References, PMID: 29155886, 32849503, 16601269, 29775961

Steps, following the curated links (steps without a link are placed after those that make their inputs):

Step 1. HMOX1 localizes to the mitochondrion
Inputs: HMOX1 dimer [endoplasmic reticulum membrane]
Outputs: HMOX1 dimer [mitochondrial outer membrane]
Where:
  HMOX1 dimer = complex of 2 HMOX1
References, PMID: 16672635

Step 2. HM13 cleaves HMOX1 dimer
Inputs: HMOX1 dimer [endoplasmic reticulum membrane]
Outputs: 2 HMOX1 [cytosol]
Catalysed by: HM13 [endoplasmic reticulum membrane], aspartic endopeptidase activity, intramembrane cleaving (EC 3.4.23)
References, PMID: 24958774, 29155886
Next: step 3

Step 3. HMOX1 localizes to the nucleus
Inputs: HMOX1 [cytosol]
Outputs: HMOX1 [nucleoplasm]
References, PMID: 17430897

Genes (2): HM13, HMOX1